One subsystem of EMBL GEMs Mesoplasma syrphidae ATCC 51578, a genome-scale metabolic model of Mesoplasma syrphidae ATCC 51578: 5 reactions and 3 genes.
The model file names no subsystems; reactions are grouped by the subsystem or pathway that their identifiers have in BiGG, VMH, KEGG or MetaCyc, so a group may be only a fragment of its pathway.

reaction | equation | compartment | EC | gene rule | PMID
Arabinose reductase | L-Arabinose + H+ + NADPH <=> NADP+ + L Arabinitol | cytosol | 1.1.1.2, 1.1.1.21 | WP_027048381.1 | -
Beta glucosidase  cellobiose | H2O + Cellobiose => 2 D-Glucose | extracellular space | 3.2.1.21, 3.2.1.74 | WP_027048310.1 | -
Beta glucosidase  methyl alpha D glucoside | H2O + Alpha Methyl D glucoside => D-Glucose + Methanol | extracellular space | 3.2.1.21 | WP_027048310.1 | -
Beta glucosidase | H2O + Beta Methylglucoside => D-Glucose + Methanol | extracellular space | 3.2.1.21 | WP_027048310.1 | -
Salicin 6 phosphate glucohydrolase | H2O + Salicin 6-phosphate => D-Glucose 6-phosphate + 2 Hydroxymethyl phenol | cytosol | 3.2.1.86 | WP_027048318.1 | -

Genes: WP_027048381.1, WP_027048310.1, WP_027048318.1

Subsystem: Carbohydrates and related molecules